AGORA2 Proteus mirabilis CYPM1: Peptide metabolism
Organism: Proteus mirabilis CYPM1
18 reactions and 7 genes.
Reactions are grouped by the subsystem they have in other AGORA2 strains.

reaction | equation | compartment | EC | gene rule | PMID
Hydrolysis of L-alanyl-L-aspartate | L-alanyl-L-aspartate + Water <=> L-alanine + L-aspartate | cytoplasm | 3.4.11.23 | Proteus_mirabilis_CYPM1__.RAST.CDS.2788 or Proteus_mirabilis_CYPM1__.RAST.CDS.1458 or Proteus_mirabilis_CYPM1__.RAST.CDS.344 or Proteus_mirabilis_CYPM1__.RAST.CDS.1288 or Proteus_mirabilis_CYPM1__.RAST.CDS.925 or Proteus_mirabilis_CYPM1__.RAST.CDS.1672 or Proteus_mirabilis_CYPM1__.RAST.CDS.2351 or Proteus_mirabilis_CYPM1__.RAST.CDS.1672 | -
Hydrolysis of L-alanyl-L-glutamine | L-alanyl-L-glutamine + Water <=> L-alanine + L-glutamine | cytoplasm | 3.4.11.23 | Proteus_mirabilis_CYPM1__.RAST.CDS.2788 or Proteus_mirabilis_CYPM1__.RAST.CDS.1458 or Proteus_mirabilis_CYPM1__.RAST.CDS.344 or Proteus_mirabilis_CYPM1__.RAST.CDS.1288 or Proteus_mirabilis_CYPM1__.RAST.CDS.925 or Proteus_mirabilis_CYPM1__.RAST.CDS.1672 or Proteus_mirabilis_CYPM1__.RAST.CDS.2351 or Proteus_mirabilis_CYPM1__.RAST.CDS.1672 | -
Hydrolysis of L-alanyl-L-glutamate | L-alanyl-L-glutamate + Water <=> L-alanine + L-glutamate | cytoplasm | 3.4.11.23 | Proteus_mirabilis_CYPM1__.RAST.CDS.2788 or Proteus_mirabilis_CYPM1__.RAST.CDS.1458 or Proteus_mirabilis_CYPM1__.RAST.CDS.344 or Proteus_mirabilis_CYPM1__.RAST.CDS.1288 or Proteus_mirabilis_CYPM1__.RAST.CDS.925 or Proteus_mirabilis_CYPM1__.RAST.CDS.1672 or Proteus_mirabilis_CYPM1__.RAST.CDS.2351 or Proteus_mirabilis_CYPM1__.RAST.CDS.1672 | -
Hydrolysis of L-alanylglycine | L-alanylglycine + Water <=> L-alanine + Glycine | cytoplasm | 3.4.11.23 | Proteus_mirabilis_CYPM1__.RAST.CDS.2788 or Proteus_mirabilis_CYPM1__.RAST.CDS.1458 or Proteus_mirabilis_CYPM1__.RAST.CDS.344 or Proteus_mirabilis_CYPM1__.RAST.CDS.1288 or Proteus_mirabilis_CYPM1__.RAST.CDS.925 or Proteus_mirabilis_CYPM1__.RAST.CDS.1672 or Proteus_mirabilis_CYPM1__.RAST.CDS.2351 or Proteus_mirabilis_CYPM1__.RAST.CDS.1672 | -
Hydrolysis of L-alanyl-L-histidine | L-alanyl-L-histidine + Water <=> L-alanine + L-histidine | cytoplasm | 3.4.11.23 | Proteus_mirabilis_CYPM1__.RAST.CDS.2788 or Proteus_mirabilis_CYPM1__.RAST.CDS.1458 or Proteus_mirabilis_CYPM1__.RAST.CDS.344 or Proteus_mirabilis_CYPM1__.RAST.CDS.1288 or Proteus_mirabilis_CYPM1__.RAST.CDS.925 or Proteus_mirabilis_CYPM1__.RAST.CDS.1672 or Proteus_mirabilis_CYPM1__.RAST.CDS.2351 or Proteus_mirabilis_CYPM1__.RAST.CDS.1672 | -
Hydrolysis of L-alanyl-L-leucine | L-alanyl-L-leucine + Water <=> L-alanine + L-leucine | cytoplasm | 3.4.11.23 | Proteus_mirabilis_CYPM1__.RAST.CDS.1458 or Proteus_mirabilis_CYPM1__.RAST.CDS.2788 or Proteus_mirabilis_CYPM1__.RAST.CDS.344 or Proteus_mirabilis_CYPM1__.RAST.CDS.1288 or Proteus_mirabilis_CYPM1__.RAST.CDS.925 or Proteus_mirabilis_CYPM1__.RAST.CDS.1672 or Proteus_mirabilis_CYPM1__.RAST.CDS.2351 or Proteus_mirabilis_CYPM1__.RAST.CDS.1672 | -
Hydrolysis of L-alanyl-L-threonine | L-alanyl-L-threonine + Water <=> L-alanine + L-threonine | cytoplasm | 3.4.11.23 | Proteus_mirabilis_CYPM1__.RAST.CDS.1458 or Proteus_mirabilis_CYPM1__.RAST.CDS.2788 or Proteus_mirabilis_CYPM1__.RAST.CDS.344 or Proteus_mirabilis_CYPM1__.RAST.CDS.1288 or Proteus_mirabilis_CYPM1__.RAST.CDS.925 or Proteus_mirabilis_CYPM1__.RAST.CDS.1672 or Proteus_mirabilis_CYPM1__.RAST.CDS.2351 or Proteus_mirabilis_CYPM1__.RAST.CDS.1672 | -
Hydrolysis of L-methionyl-L-alanine | Water + L-methionyl-L-alanine <=> L-alanine + L-methionine | cytoplasm | 3.4.11.23 | Proteus_mirabilis_CYPM1__.RAST.CDS.2788 or Proteus_mirabilis_CYPM1__.RAST.CDS.1458 or Proteus_mirabilis_CYPM1__.RAST.CDS.344 or Proteus_mirabilis_CYPM1__.RAST.CDS.1288 or Proteus_mirabilis_CYPM1__.RAST.CDS.925 or Proteus_mirabilis_CYPM1__.RAST.CDS.1672 or Proteus_mirabilis_CYPM1__.RAST.CDS.2351 or Proteus_mirabilis_CYPM1__.RAST.CDS.1672 | -
Hydrolysis of Glycyl-L-methionine | Glycyl-L-methionine + Water <=> Glycine + L-methionine | cytoplasm | 3.4.11.23 | Proteus_mirabilis_CYPM1__.RAST.CDS.2788 or Proteus_mirabilis_CYPM1__.RAST.CDS.1458 or Proteus_mirabilis_CYPM1__.RAST.CDS.344 or Proteus_mirabilis_CYPM1__.RAST.CDS.1288 or Proteus_mirabilis_CYPM1__.RAST.CDS.925 or Proteus_mirabilis_CYPM1__.RAST.CDS.1672 or Proteus_mirabilis_CYPM1__.RAST.CDS.2351 or Proteus_mirabilis_CYPM1__.RAST.CDS.1672 | -
Hydrolysis of Glycyl-L-asparagine | Glycyl-L-asparagine + Water <=> L-asparagine + Glycine | cytoplasm | 3.4.11.23 | Proteus_mirabilis_CYPM1__.RAST.CDS.1458 or Proteus_mirabilis_CYPM1__.RAST.CDS.2788 or Proteus_mirabilis_CYPM1__.RAST.CDS.344 or Proteus_mirabilis_CYPM1__.RAST.CDS.1288 or Proteus_mirabilis_CYPM1__.RAST.CDS.925 or Proteus_mirabilis_CYPM1__.RAST.CDS.1672 or Proteus_mirabilis_CYPM1__.RAST.CDS.2351 or Proteus_mirabilis_CYPM1__.RAST.CDS.1672 | -
Hydrolysis of Glycyl-L-aspartate | Glycyl-L-aspartate + Water <=> L-aspartate + Glycine | cytoplasm | 3.4.11.23 | Proteus_mirabilis_CYPM1__.RAST.CDS.2788 or Proteus_mirabilis_CYPM1__.RAST.CDS.1458 or Proteus_mirabilis_CYPM1__.RAST.CDS.344 or Proteus_mirabilis_CYPM1__.RAST.CDS.1288 or Proteus_mirabilis_CYPM1__.RAST.CDS.925 or Proteus_mirabilis_CYPM1__.RAST.CDS.1672 or Proteus_mirabilis_CYPM1__.RAST.CDS.2351 or Proteus_mirabilis_CYPM1__.RAST.CDS.1672 | -
Hydrolysis of Glycyl-L-glutamine | Glycyl-L-glutamine + Water <=> L-glutamine + Glycine | cytoplasm | 3.4.11.23 | Proteus_mirabilis_CYPM1__.RAST.CDS.1458 or Proteus_mirabilis_CYPM1__.RAST.CDS.2788 or Proteus_mirabilis_CYPM1__.RAST.CDS.344 or Proteus_mirabilis_CYPM1__.RAST.CDS.1288 or Proteus_mirabilis_CYPM1__.RAST.CDS.925 or Proteus_mirabilis_CYPM1__.RAST.CDS.1672 or Proteus_mirabilis_CYPM1__.RAST.CDS.2351 or Proteus_mirabilis_CYPM1__.RAST.CDS.1672 | -
Hydrolysis of Glycyl-L-glutamate | Glycyl-L-glutamate + Water <=> L-glutamate + Glycine | cytoplasm | 3.4.11.23 | Proteus_mirabilis_CYPM1__.RAST.CDS.1458 or Proteus_mirabilis_CYPM1__.RAST.CDS.2788 or Proteus_mirabilis_CYPM1__.RAST.CDS.344 or Proteus_mirabilis_CYPM1__.RAST.CDS.1288 or Proteus_mirabilis_CYPM1__.RAST.CDS.925 or Proteus_mirabilis_CYPM1__.RAST.CDS.1672 or Proteus_mirabilis_CYPM1__.RAST.CDS.2351 or Proteus_mirabilis_CYPM1__.RAST.CDS.1672 | -
Hydrolysis of Glycylleucine | Glycylleucine + Water <=> Glycine + L-leucine | cytoplasm | 3.4.11.2 | Proteus_mirabilis_CYPM1__.RAST.CDS.2788 or Proteus_mirabilis_CYPM1__.RAST.CDS.1458 or Proteus_mirabilis_CYPM1__.RAST.CDS.344 or Proteus_mirabilis_CYPM1__.RAST.CDS.1288 or Proteus_mirabilis_CYPM1__.RAST.CDS.925 or Proteus_mirabilis_CYPM1__.RAST.CDS.1672 or Proteus_mirabilis_CYPM1__.RAST.CDS.2351 or Proteus_mirabilis_CYPM1__.RAST.CDS.1672 | -
Hydrolysis of Glycylphenylalanine | Glycylphenylalanine + Water <=> Glycine + L-phenylalanine | cytoplasm | 3.4.11.2 | Proteus_mirabilis_CYPM1__.RAST.CDS.2788 or Proteus_mirabilis_CYPM1__.RAST.CDS.1458 or Proteus_mirabilis_CYPM1__.RAST.CDS.344 or Proteus_mirabilis_CYPM1__.RAST.CDS.1288 or Proteus_mirabilis_CYPM1__.RAST.CDS.925 or Proteus_mirabilis_CYPM1__.RAST.CDS.1672 or Proteus_mirabilis_CYPM1__.RAST.CDS.2351 or Proteus_mirabilis_CYPM1__.RAST.CDS.1672 | -
Hydrolysis of Prolylglycine | Glycylproline + Water <=> Glycine + L-proline | cytoplasm | 3.4.13.18 | Proteus_mirabilis_CYPM1__.RAST.CDS.1458 or Proteus_mirabilis_CYPM1__.RAST.CDS.2788 or Proteus_mirabilis_CYPM1__.RAST.CDS.344 or Proteus_mirabilis_CYPM1__.RAST.CDS.1288 or Proteus_mirabilis_CYPM1__.RAST.CDS.925 or Proteus_mirabilis_CYPM1__.RAST.CDS.1672 or Proteus_mirabilis_CYPM1__.RAST.CDS.2351 or Proteus_mirabilis_CYPM1__.RAST.CDS.1672 | -
Hydrolysis of Glycyl-L-tyrosine | Glycyl-L-tyrosine + Water <=> Glycine + L-tyrosine | cytoplasm | 3.4.11.23 | Proteus_mirabilis_CYPM1__.RAST.CDS.2788 or Proteus_mirabilis_CYPM1__.RAST.CDS.1458 or Proteus_mirabilis_CYPM1__.RAST.CDS.344 or Proteus_mirabilis_CYPM1__.RAST.CDS.1288 or Proteus_mirabilis_CYPM1__.RAST.CDS.925 or Proteus_mirabilis_CYPM1__.RAST.CDS.1672 or Proteus_mirabilis_CYPM1__.RAST.CDS.2351 or Proteus_mirabilis_CYPM1__.RAST.CDS.1672 | -
Gly-Cys aminopeptidase | Gly-Cys + Water => L-cysteine + Glycine | cytoplasm | - | Proteus_mirabilis_CYPM1__.RAST.CDS.1458 or Proteus_mirabilis_CYPM1__.RAST.CDS.2788 or Proteus_mirabilis_CYPM1__.RAST.CDS.344 or Proteus_mirabilis_CYPM1__.RAST.CDS.1288 or Proteus_mirabilis_CYPM1__.RAST.CDS.925 or Proteus_mirabilis_CYPM1__.RAST.CDS.1672 or Proteus_mirabilis_CYPM1__.RAST.CDS.2351 or Proteus_mirabilis_CYPM1__.RAST.CDS.1672 | -